Solute transport > channels
Lonicera japonica, MapMan bin assignment (PLAZA 5.0)

Identifier: 24.3
Parent bin: Solute transport
Child terms with annotated genes: Solute transport > channels > MIP family (42); Solute transport > channels > anion channel (SLAC) (5); Solute transport > channels > anion channel (QUAC/ALMT) (16); Solute transport > channels > copper cation channel (COPT) (7); Solute transport > channels > magnesium cation transporter (MMgT) (1); Solute transport > channels > calcium-dependent anion channel (Ca-ClC) (1); Solute transport > channels > MCU calcium uniporter complex (9); Solute transport > channels > fluoride anion export channel (FEX) (2); Solute transport > channels > mechanosensitive ion channel (Piezo) (3); Solute transport > channels > VIC superfamily (41); Solute transport > channels > CorA family (15); Solute transport > channels > AMT family (14); Solute transport > channels > mechanosensitive ion channel (MSL) (20); Solute transport > channels > mechanosensitive cation channel (MCA) (2); Solute transport > channels > calcium-permeable channel (OSCA) (12); Solute transport > channels > chloride anion channel (VCCN) (1); Solute transport > channels > ligand-gated cation channel (GLR) (55)

Solute transport > channels > MIP family (42):
- Lj4A724T56
- Lj3A751T56
- Lj7C511G7
- Lj3A981T69
- Lj1C1177T9
- Lj2A184T49
- Lj1A951T42
- Lj2A145T65
- Lj1A160T14
- Lj2C1052T6
- Lj2A1007T39
- Lj1A211T43
- Lj2A1028T35
- Lj1A932T37
- Lj5A186T39
- Lj7A392G30
- Lj8C221T2
- Lj1A1140T42
- Lj1A1177T89
- Lj9P410T57
- Lj9A510T86
- Lj8A264T54
- Lj2A356T43
- Lj1A913T48
- Lj8C71T4
- Lj1C192T9
- Lj5A79T34
- Lj7A703T72
- Lj1A1078G61
- Lj9C233T1
- Lj5A169T91
- Lj2C316T3
- Lj5A178T71
- Lj6A575G20
- Lj7P435T18
- Lj9C495T5
- Lj3A872T48
- Lj9A394T43
- Lj2C220G2
- Lj4C178T1
- Lj5A186T40
- Lj9A211T37

Solute transport > channels > anion channel (SLAC) (5):
- Lj8A252G39
- Lj1A1233T65
- Lj8A253T45
- Lj1A1010T46
- Lj1P769T11

Solute transport > channels > anion channel (QUAC/ALMT) (16):
- Lj1C1031G13
- Lj3A890T56
- Lj7A557G56
- Lj1A266T16
- Lj7C496T6
- Lj2A1175T50
- Lj2A242T75
- Lj1A266T15
- Lj1C266G3
- Lj1A267G32
- Lj9A427T46
- Lj8A215T38
- Lj1A267T28
- Lj1C1053G6
- Lj8C202G4
- Lj2C961T3

Solute transport > channels > copper cation channel (COPT) (7):
- Lj2C85T2
- Lj2C85T5
- Lj2P1071T11
- Lj3A421G11
- Lj3C420T1
- Lj3P959T36
- Lj7P209T18

Solute transport > channels > magnesium cation transporter (MMgT) (1):
- Lj2A1109T71

Solute transport > channels > calcium-dependent anion channel (Ca-ClC) (1):
Lj9A516G96

Solute transport > channels > MCU calcium uniporter complex (9):
Lj1A109T39, Lj2A1107T72, Lj2A894T8, Lj2A895T21, Lj4A132T52, Lj4A44T43, Lj7A439T21, Lj8A726T45, Lj8A727G16

Solute transport > channels > fluoride anion export channel (FEX) (2):
Lj4A597G14, Lj4A597T12

Solute transport > channels > mechanosensitive ion channel (Piezo) (3):
Lj1A43T58, Lj1A43G57, Lj9C680G12

Solute transport > channels > VIC superfamily (41):
Lj7C717T4, Lj7C459G7, Lju41A33G83, Lj3A908T62, Lj1A1245T28, Lj2P310T32, Lj9A729G38, Lj8A178T71, Lj9C717T9, Lj1C1187T1, Lj4A115T88, Lj8A178T72, Lj4C115T18, Lj4C258T10, Lj3C982T7, Lj6A322T19, Lj7A710G56, Lj1C9T3, Lj7A635T39, Lj2A306T70, Lj9C414G4, Lj5A81G86, Lj1A853T84, Lj6C654G1, Lj6A330T17,
Lj6A232T33, Lj8A616G47, Lj2A1023T27, Lj1A605T45, Lj5C163G6, Lju41A7T37, Lj9A451G94, Lj7A747T79, Lj6C228T6, Lj6C203G11, Lj4C463G1, Lj8A161T40, Lj5A262T66, Lj7P717T46, Lj9C597T11, Lj1P1183T24

Solute transport > channels > CorA family (15):
Lj3A1030T107, Lj5A225T68, Lj2A998T22, Lj4C828G13, Lj1A60G52, Lj3A718T90, Lj3A787T45, Lj1A1183G65, Lj5C220G5, Lj5A81T84, Lj2A310T45, Lj1A614G6, Lj5A255G82, Lj6C654T5, Lj6A778T63

Solute transport > channels > AMT family (14):
Lj8A620G37, Lj2A70T39, Lj6A638T58, Lj2A1162T38, Lj7A718T62, Lj3P637T16, Lj2C46T12, Lj2A487T67, Lj2A591T40, Lj2A70T38, Lj6A639T40, Lj1P138T67, Lj4A226T90, Lj7A489T31

Solute transport > channels > mechanosensitive ion channel (MSL) (20):
Lj1A1038G55, Lj4A16T127, Lj4A16T128, Lj4A802T106, Lj4A802T107, Lj4A88G36, Lj4A906T33, Lj4A906T34, Lj4A909T83, Lj5A175T97, Lj7A225T45, Lj7A228T31, Lj7C683G13, Lj7C683T5, Lj8A482T27, Lj9A613G32, Lj9C401G13, Lj9C587T4, Lj9C615G9, Lju188A2T36

Solute transport > channels > mechanosensitive cation channel (MCA) (2):
Lj2A481T18, Lj4A223G30

Solute transport > channels > calcium-permeable channel (OSCA) (12):
Lj1A1168T69, Lj2A265T48, Lj2A323T72, Lj2C1177T9, Lj2P484T36, Lj3C1033G21, Lj4A750T32, Lj4A77G53, Lj4C114G0, Lj8A323T45, Lj8C128G3, Lj9C647G3

Solute transport > channels > chloride anion channel (VCCN) (1):
- Lj9A582T85

Solute transport > channels > ligand-gated cation channel (GLR) (55):
Lj9A540T80, Lj7A744T55, Lj7C738G14, Lj5A737G19, Lj5A171T137, Lj5A717T20, Lj7C743T12, Lj5A739G42, Lj1A103T32, Lj5A719G20, Lj4C238T6, Lj4A809T55, Lj5C740G5, Lj5C733T4, Lj5C740G13, Lj5A740G52, Lj1C761G13, Lj5A732T31, Lj5P720T12, Lj5C723T4, Lj5A734G21, Lj5C727G2, Lj5C740T7, Lj4A424T51, Lj5A723T48,
Lj4A422G23, Lj5P733T9, Lj5A718G25, Lj5A720T29, Lj7C744G1, Lj5A718T26, Lj5A725T39, Lj4C7G10, Lj5C741T2, Lj8A125T70, Lj5A721G18, Lj8A105T38, Lj2A1112T42, Lj5A739G43, Lj4C424G2, Lj5C716G0, Lj5A725G36, Lj5C726G3, Lj2C1112T9, Lj2C1112T10, Lj1C103T3, Lj4A238T77, Lj4C237T9, Lj5A733T23, Lj5C720T4,
Lj8C152G8, Lj5C739G2, Lj5C723T5, Lj5C726G5, Lj5A732G28
